# Complement C3 (C3, UniProt Q2KIZ4)

Organism: Bos taurus

## Reactions it takes part in
Complement C3 => Complement C3a + Complement C3b

## Regulation
Fb,C3 with H2O activates (+) Complement C3
[MBL2,MASP1,MASP2 complex:Carbohydrate] activates (+) Complement C3
C3C5 convertase (1) activates (+) Complement C3
C3C5 convertase (2) activates (+) Complement C3
Complement C3 activates (+) [Water:Complement C3]
Water activates (+) [Water:Complement C3]
Complement C3 activates (+) Complement C3
[Water:Complement C3] activates (+) [Complement factor B:Complement C3:Water]
Complement factor B activates (+) [Complement factor B:Complement C3:Water]
Magnesium activates (+) [Complement factor B:Complement C3:Water]
[Complement factor B:Complement C3:Water] activates (+) [Complement factor B:Complement C3b]
[Complement factor B:Complement C3:Water] activates (+) Complement C3a

## Function
C3 plays a central role in the activation of the complement system. Its processing by C3 convertase is the central reaction in both classical and alternative complement pathways. After activation C3b can bind covalently, via its reactive thioester, to cell surface carbohydrates or immune aggregates (By similarity).